Organism: Fragaria vesca
Source: MapMan bin assignment (PLAZA 5.0)

Genes assigned to this bin (3):
- FvH4_5g30850
- FvH4_5g10180
- FvH4_1g21750

MapMan bin: Protein translocation > nucleus > nucleocytoplasmic transport > nuclear pore complex (NPC) > outer ring > scaffold nucleoporin (RAE1)
Identifier: 23.5.1.1.1.9
Parent bin: Protein translocation > nucleus > nucleocytoplasmic transport > nuclear pore complex (NPC) > outer ring
